A KEGG organism pathway
Organism: Brevibacillus humidisoli (Prokaryotes > Bacteria > Bacilli > Brevibacillus)
Derived from the reference map by orthology, which does not show that the pathway is active here.

## Reaction sequence 1
(1) L-Valine <=> 3-Methyl-2-oxobutanoic acid. L-Valine + 2-Oxoglutarate <=> 3-Methyl-2-oxobutanoic acid + L-Glutamate (R01214, EC 2.6.1.42). Catalysed by branched-chain amino acid aminotransferase: LOK74_05095, ilvE (LOK74_13205).
(2) 3-Methyl-2-oxobutanoic acid => 2-Dehydropantoate. 5,10-Methylenetetrahydrofolate + 3-Methyl-2-oxobutanoic acid + H2O <=> Tetrahydrofolate + 2-Dehydropantoate (R01226, EC 2.1.2.11). Catalysed by 3-methyl-2-oxobutanoate hydroxymethyltransferase: panB (LOK74_09735).
(3) 2-Dehydropantoate <=> (R)-Pantoate. (R)-Pantoate + NADP+ <=> 2-Dehydropantoate + NADPH + H+ (R02472, EC 1.1.1.169). Catalysed by 2-dehydropantoate 2-reductase: LOK74_05240, panE (LOK74_17185).
(4) New starting compound: L-Aspartate => beta-Alanine. L-Aspartate <=> beta-Alanine + CO2 (R00489, EC 4.1.1.11). Catalysed by aspartate 1-decarboxylase: LOK74_09725.
(5) (R)-Pantoate + beta-Alanine => Pantothenate. ATP + (R)-Pantoate + beta-Alanine <=> AMP + Diphosphate + Pantothenate (R02473, EC 6.3.2.1). Catalysed by pantoate--beta-alanine ligase: panC (LOK74_09730).

## Reaction sequence 2
(1) Pantothenate => D-4'-Phosphopantothenate. ATP + Pantothenate <=> ADP + D-4'-Phosphopantothenate (R03018, EC 2.7.1.33). Catalysed by type I pantothenate kinase: coaA (LOK74_06250); type III pantothenate kinase: LOK74_21550.
(2) D-4'-Phosphopantothenate => (R)-4'-Phosphopantothenoyl-L-cysteine. CTP + D-4'-Phosphopantothenate + L-Cysteine <=> CMP + Diphosphate + (R)-4'-Phosphopantothenoyl-L-cysteine (R04231, EC 6.3.2.5). Catalysed by phosphopantothenoylcysteine decarboxylase / phosphopantothenate---cysteine ligase: coaBC (LOK74_05645).
(3) (R)-4'-Phosphopantothenoyl-L-cysteine => Pantetheine 4'-phosphate. (R)-4'-Phosphopantothenoyl-L-cysteine <=> Pantetheine 4'-phosphate + CO2 (R03269, EC 4.1.1.36). Catalysed by phosphopantothenoylcysteine decarboxylase / phosphopantothenate---cysteine ligase: coaBC.
(4) Pantetheine 4'-phosphate <=> Dephospho-CoA. ATP + Pantetheine 4'-phosphate <=> Diphosphate + Dephospho-CoA (R03035, EC 2.7.7.3). Catalysed by pantetheine-phosphate adenylyltransferase: coaD (LOK74_06080).
(5) Dephospho-CoA => CoA. ATP + Dephospho-CoA <=> ADP + CoA (R00130, EC 2.7.1.24). Catalysed by dephospho-CoA kinase: coaE (LOK74_03115).

## Reaction sequence 3
(1) Uracil <=> 5,6-Dihydrouracil. 5,6-Dihydrouracil + NAD+ <=> Uracil + NADH + H+ (R00977, EC 1.3.1.1). Catalysed by dihydropyrimidine dehydrogenase (NAD+) subunit PreT: LOK74_07380; dihydropyrimidine dehydrogenase (NAD+) subunit PreA: preA (LOK74_07385).
(2) 5,6-Dihydrouracil => 3-Ureidopropionate. 5,6-Dihydrouracil + H2O <=> 3-Ureidopropionate (R02269, EC 3.5.2.2). Catalysed by dihydropyrimidinase: hydA (LOK74_07390).
(3) 3-Ureidopropionate => beta-Alanine. 3-Ureidopropionate + H2O <=> beta-Alanine + CO2 + Ammonia (R00905, EC 3.5.1.6). Catalysed by beta-ureidopropionase: LOK74_07395.
(4) New starting compound: Thymine => (R)-5,6-Dihydrothymine. (R)-5,6-Dihydrothymine + NAD+ <=> Thymine + NADH + H+ (R11026, EC 1.3.1.1). Catalysed by dihydropyrimidine dehydrogenase (NAD+) subunit PreT: LOK74_07380; dihydropyrimidine dehydrogenase (NAD+) subunit PreA: preA.
(5) (R)-5,6-Dihydrothymine => (R)-3-Ureidoisobutyrate. (R)-5,6-Dihydrothymine + H2O <=> (R)-3-Ureidoisobutyrate (R03055, EC 3.5.2.2). Catalysed by dihydropyrimidinase: hydA.
(6) (R)-3-Ureidoisobutyrate => (R)-3-Amino-2-methylpropanoate. (R)-3-Ureidoisobutyrate + H2O <=> (R)-3-Amino-2-methylpropanoate + CO2 + Ammonia (R04666, EC 3.5.1.6). Catalysed by beta-ureidopropionase: LOK74_07395.

## Further reactions
* CoA + Apo-[acyl-carrier protein] => Acyl-carrier protein + Adenosine 3',5'-bisphosphate. CoA + Apo-[acyl-carrier protein] <=> Adenosine 3',5'-bisphosphate + Acyl-carrier protein (R01625, EC 2.7.8.7, 2.7.8.-). Catalysed by holo-[acyl-carrier protein] synthase: acpS (LOK74_08220), acpS (LOK74_23640); 4'-phosphopantetheinyl transferase: LOK74_06240.
* Pyruvate => (S)-2-Acetolactate. (S)-2-Acetolactate + CO2 <=> 2 Pyruvate (R00226, EC 2.2.1.6). Catalysed by acetolactate synthase I/II/III large subunit: ilvB (LOK74_14125); acetolactate synthase I/III small subunit: ilvN (LOK74_14120).
* (S)-2-Acetolactate => (R)-2,3-Dihydroxy-3-methylbutanoate. (R)-2,3-Dihydroxy-3-methylbutanoate + NADP+ <=> (S)-2-Acetolactate + NADPH + H+ (R04439, EC 1.1.1.86). Catalysed by ketol-acid reductoisomerase: ilvC (LOK74_14115).
* (R)-2,3-Dihydroxy-3-methylbutanoate => 3-Methyl-2-oxobutanoic acid. (R)-2,3-Dihydroxy-3-methylbutanoate <=> 3-Methyl-2-oxobutanoic acid + H2O (R04441, EC 4.2.1.9). Catalysed by dihydroxy-acid dehydratase: ilvD (LOK74_14905), LOK74_22790.
* Pantetheine => Pantetheine 4'-phosphate. ATP + Pantetheine <=> ADP + Pantetheine 4'-phosphate (R02971, EC 2.7.1.33). Catalysed by type I pantothenate kinase: coaA; type III pantothenate kinase: LOK74_21550.
* N-((R)-Pantothenoyl)-L-cysteine => (R)-4'-Phosphopantothenoyl-L-cysteine. ATP + N-((R)-Pantothenoyl)-L-cysteine <=> ADP + (R)-4'-Phosphopantothenoyl-L-cysteine (R04391, EC 2.7.1.33). Catalysed by type I pantothenate kinase: coaA; type III pantothenate kinase: LOK74_21550.

Name of this pathway: Pantothenate and CoA biosynthesis - Brevibacillus humidisoli
KEGG pathway bhui00770
Class: Metabolism > Metabolism of cofactors and vitamins

## Modules complete in this genome
* Valine/isoleucine biosynthesis, pyruvate => valine / 2-oxobutanoate => isoleucine (M00019)
* Pyrimidine degradation, uracil => beta-alanine, thymine => 3-aminoisobutanoate (M00046)
* Pantothenate biosynthesis, valine/L-aspartate => pantothenate (M00119)
* Coenzyme A biosynthesis, pantothenate => CoA (M00120)
